Trarg1
Organism: Rattus norvegicus (translated from human by orthology)
Evidence: text mining, prediction, high-throughput screens or automatic expansion of pathway diagrams; not curated as such by hand
Identifier: Q2MHH0
Protein name: Trafficking regulator of GLUT4 1

Text-mined or predicted regulation:
1. Transcription factors without a cited paper, each regulates transcription of Trarg1: A0A8I5ZMQ8, Egr1, Esr1, Ets1, Foxp1, Prdm14, Tfap2c [PAZAR, DoRothEA confidence D]